Wood Ljungadhl Pathway in Selenihalanaerobacter shriftii ATCC BAA 73
Subsystem of EMBL GEMs Selenihalanaerobacter shriftii ATCC BAA 73, a genome-scale metabolic model of Selenihalanaerobacter shriftii ATCC BAA 73. It holds 3 reactions and 11 genes.
The model file names no subsystems; reactions are grouped by the subsystem or pathway that their identifiers have in BiGG, VMH, KEGG or MetaCyc, so a group may be only a fragment of its pathway.

reaction | equation | compartment | EC | gene rule | PMID
FDH7: Formate Dehydrogenase(Ferredoxin dependent) | CO2 + H+ + Ferredoxin (reduced form 4:2) → Formate + Ferredoxin (oxidized form 4:2) | cytosol | - | WP_078810344.1 or WP_078810602.1 | -
CODH_ACS: CODH/Acetyl-CoA synthase (Wood-Ljundahl) | CO2 + CoA + H+ + Ferredoxin (reduced form 4:2) + Methylcorrinoid iron sulfur protein → Acetyl-CoA + H2O + Ferredoxin (oxidized form 4:2) + Corrinoid Iron sulfur protein | cytosol | - | WP_078808729.1 and WP_078809146.1 and WP_078809147.1 and WP_078809148.1 and WP_078809149.1 and WP_078809150.1 and WP_078809180.1 and WP_078809181.1 | -
METR: Methyltetrahydrofolate:corrinoid/iron-sulfur protein methyltransferase (MeTr) | 5-Methyltetrahydrofolate + Corrinoid Iron sulfur protein ⇌ 5,6,7,8-Tetrahydrofolate + Methylcorrinoid iron sulfur protein | cytosol | - | WP_078809151.1 | -

Genes: WP_078808729.1, WP_078809146.1, WP_078809147.1, WP_078809148.1, WP_078809149.1, WP_078809150.1, WP_078809180.1, WP_078809181.1, WP_078810344.1, WP_078810602.1, WP_078809151.1